Klebsiella oxytoca FDAARGOS_335
===============================

Carbohydrate-active enzymes of this genome, by CAZy family (locus or protein name [GenBank protein]).
Taxonomy ID: 571
Lineage: cellular organisms; Bacteria; Pseudomonadati; Pseudomonadota; Gammaproteobacteria; Enterobacterales; Enterobacteriaceae; Klebsiella
Glycoside Hydrolases (GH) in 80 proteins; GlycosylTransferases (GT) in 45 proteins; Polysaccharide Lyases (PL) in 7 proteins; Carbohydrate Esterases (CE) in 5 proteins; Auxiliary Activitys (AA) in 1 proteins; Carbohydrate-Binding Modules (CBM) in 20 proteins

GH1
  CEQ13_26560 [AVL83516.1]
  CEQ13_15200 [AVL81432.1]
  CEQ13_28045 [AVL83786.1]
  CEQ13_02205 [AVL79062.1]
  CEQ13_17125 [AVL81784.1]
  CEQ13_29125 [AVL83973.1]
  CEQ13_01195 [AVL78871.1]
  CEQ13_02950 [AVL79200.1]
  CEQ13_23275 [AVL82913.1]
GH2
  CEQ13_20675 (LacZ) [AVL82426.1]
  CEQ13_03960 [AVL79386.1]
  CEQ13_01010 (LacZ) [AVL78826.1]
GH3
  CEQ13_24690 [AVL83170.1]
  CEQ13_26520 [AVL83508.1]
  CEQ13_19970 [AVL82302.1]
  CEQ13_19020 [AVL84119.1]
GH4
  CEQ13_25760 [AVL83369.1]
  CEQ13_19830 [AVL82276.1]
  CEQ13_09765 [AVL80431.1]
  CEQ13_06875 [AVL79923.1]
  CEQ13_07250 [AVL79991.1]
  CEQ13_10430 [AVL80553.1]
GH5+CBM35
  CEQ13_01200 [AVL78872.1]
GH8
  CEQ13_06115 [AVL79783.1]
  CEQ13_06165 [AVL79793.1]
GH13
  CEQ13_23535 [AVL82958.1]
  CEQ13_10440 (TreC) [AVL80555.1]
  CEQ13_25375 [AVL83298.1]
  CEQ13_23565 [AVL82963.1]
  CEQ13_06460 [AVL79844.1]
  CEQ13_21615 (TreY) [AVL82603.1]
GH18
  CEQ13_19600 [AVL82233.1]
GH18+CBM5
  CEQ13_15745 [AVL81533.1]
  CEQ13_11945 [AVL80829.1]
GH19+CBM73
  CEQ13_13010 [AVL81030.1]
GH23
  CEQ13_11795 [AVL80801.1]
  CEQ13_09490 [AVL80379.1]
  CEQ13_03340 [AVL79274.1]
  CEQ13_24710 [AVL83174.1]
  CEQ13_28370 [AVL83845.1]
GH23+CBM50+CBM50
  CEQ13_13180 [AVL81053.1]
GH24
  CEQ13_19405 [AVL82200.1]
  CEQ13_06050 [AVL79770.1]
GH28
  CEQ13_15050 [AVL81403.1]
  CEQ13_13780 [AVL81164.1]
GH31
  CEQ13_17205 [AVL81798.1]
  CEQ13_06885 [AVL79925.1]
GH32
  CEQ13_15225 [AVL81436.1]
  CEQ13_02295 [AVL79080.1]
GH33
  CEQ13_20825 [AVL82453.1]
GH36
  CEQ13_07900 [AVL80109.1]
GH37
  CEQ13_06040 (TreF) [AVL79768.1]
  CEQ13_24705 (TreA) [AVL83173.1]
GH42
  CEQ13_14600 [AVL81320.1]
GH43
  CEQ13_12550 [AVL80945.1]
GH43+CBM91
  CEQ13_20285 [AVL82359.1]
  CEQ13_04055 [AVL79405.1]
GH53
  CEQ13_14595 [AVL81319.1]
GH63
  CEQ13_03985 [AVL79391.1]
GH77
  CEQ13_05505 [AVL79667.1]
GH78
  CEQ13_22105 [AVL82695.1]
GH91
  CEQ13_07930 [AVL80114.1]
GH102
  CEQ13_01830 [AVL78992.1]
GH103
  CEQ13_29045 [AVL83957.1]
GH105
  CEQ13_25215 [AVL83270.1]
GH108
  CEQ13_20510 [AVL82395.1]
  CEQ13_11935 [AVL80827.1]
GH127
  CEQ13_27415 [AVL83676.1]
GH186
  CEQ13_18750 (MdoG) [AVL82078.1]
  CEQ13_22410 (MdoD) [AVL82752.1]
GHnc
  CEQ13_00220 [AVL78708.1]
  CEQ13_10890 [AVL80639.1]
  CEQ13_06450 [AVL79843.1]
  CEQ13_18965 [AVL82118.1]
GT2
  CEQ13_06185 (BcsA) [AVL79797.1]
  CEQ13_18755 [AVL82079.1]
  CEQ13_06660 [AVL79882.1]
  CEQ13_06595 [AVL79870.1]
  CEQ13_05835 [AVL79728.1]
  CEQ13_26090 [AVL83427.1]
  CEQ13_06125 (BcsA) [AVL79785.1]
  CEQ13_13350 [AVL81085.1]
  CEQ13_26105 [AVL83430.1]
  CEQ13_26080 [AVL83425.1]
  CEQ13_06670 [AVL79884.1]
GT4
  CEQ13_13345 [AVL81084.1]
  CEQ13_18050 [AVL81953.1]
  CEQ13_26100 [AVL83429.1]
  CEQ13_06655 [AVL79881.1]
  CEQ13_06650 [AVL79880.1]
  CEQ13_25995 [AVL83409.1]
  CEQ13_26095 [AVL83428.1]
  CEQ13_13340 [AVL81083.1]
  CEQ13_25990 [AVL83408.1]
GT4+GT4
  CEQ13_26000 [AVL83410.1]
GT5
  CEQ13_05565 [AVL79678.1]
GT9
  CEQ13_06615 [AVL79874.1]
  CEQ13_06635 [AVL79877.1]
  CEQ13_06620 [AVL79875.1]
  CEQ13_06645 (RfaQ) [AVL79879.1]
  CEQ13_19550 [AVL84127.1]
GT19
  CEQ13_12990 [AVL81026.1]
GT20
  CEQ13_25230 [AVL83273.1]
GT26
  CEQ13_08460 [AVL80205.1]
GT28
  CEQ13_12450 (MurG) [AVL80925.1]
GT30
  CEQ13_06665 [AVL79883.1]
GT35
  CEQ13_05560 [AVL79677.1]
  CEQ13_05510 [AVL79668.1]
GT51
  CEQ13_04625 [AVL79512.1]
  CEQ13_28190 [AVL83812.1]
  CEQ13_05470 [AVL79662.1]
  CEQ13_12815 (MrcB) [AVL80994.1]
GT56
  CEQ13_08450 [AVL80203.1]
GT73
  CEQ13_06625 [AVL79876.1]
GT83
  CEQ13_05820 [AVL79725.1]
GT119
  CEQ13_12445 [AVL80924.1]
  CEQ13_16050 [AVL81591.1]
GT120
  CEQ13_08455 [AVL80204.1]
GT121
  CEQ13_06630 [AVL84010.1]
PL2
  CEQ13_18420 [AVL82018.1]
PL9
  CEQ13_07540 [AVL80045.1]
PL17
  CEQ13_24850 [AVL83199.1]
PL22
  CEQ13_02280 [AVL79077.1]
  CEQ13_02320 [AVL79085.1]
PL38
  CEQ13_24845 [AVL83198.1]
  CEQ13_24820 [AVL84179.1]
CE4
  CEQ13_18360 (PuuE) [AVL82007.1]
CE8
  CEQ13_22275 [AVL82726.1]
  CEQ13_16820 [AVL81727.1]
CE9
  CEQ13_16220 [AVL81616.1]
CE11
  CEQ13_12480 (LpxC) [AVL80931.1]
AA10+CBM73
  CEQ13_10470 [AVL80560.1]
CBM34+GH13
  CEQ13_14015 [AVL81209.1]
CBM41+CBM48+GH13
  CEQ13_12795 [AVL80991.1]
CBM48+GH13
  CEQ13_05580 [AVL79681.1]
  CEQ13_21610 (GlgX) [AVL82602.1]
  CEQ13_21620 (TreZ) [AVL82604.1]
  CEQ13_05575 [AVL79680.1]
CBM50
  CEQ13_02825 [AVL79178.1]
  CEQ13_01475 [AVL78925.1]
  CEQ13_18245 [AVL81985.1]
  CEQ13_25115 [AVL83250.1]
CBMnc
  CEQ13_23905 [AVL83026.1]